Regulon: HL.SW.v1.0.G001614 targets
Species: Humulus lupulus
Database: PlantRegMap
Method: promoter scan with the factor's binding motif, no further support

Genes with the motif in their promoter (1414):
HL.SW.v1.0.G000004, HL.SW.v1.0.G000008, HL.SW.v1.0.G000029, HL.SW.v1.0.G000062, HL.SW.v1.0.G000092, HL.SW.v1.0.G000117, HL.SW.v1.0.G000136, HL.SW.v1.0.G000148, HL.SW.v1.0.G000229, HL.SW.v1.0.G000302, HL.SW.v1.0.G000360, HL.SW.v1.0.G000372, HL.SW.v1.0.G000374, HL.SW.v1.0.G000447, HL.SW.v1.0.G000454, HL.SW.v1.0.G000509, HL.SW.v1.0.G000574, HL.SW.v1.0.G000623, HL.SW.v1.0.G000745, HL.SW.v1.0.G000755, HL.SW.v1.0.G000787, HL.SW.v1.0.G000790, HL.SW.v1.0.G000795, HL.SW.v1.0.G000822, HL.SW.v1.0.G000870,
HL.SW.v1.0.G000911, HL.SW.v1.0.G000989, HL.SW.v1.0.G001060, HL.SW.v1.0.G001089, HL.SW.v1.0.G001150, HL.SW.v1.0.G001176, HL.SW.v1.0.G001226, HL.SW.v1.0.G001231, HL.SW.v1.0.G001288, HL.SW.v1.0.G001300, HL.SW.v1.0.G001357, HL.SW.v1.0.G001380, HL.SW.v1.0.G001392, HL.SW.v1.0.G001393, HL.SW.v1.0.G001401, HL.SW.v1.0.G001409, HL.SW.v1.0.G001411, HL.SW.v1.0.G001448, HL.SW.v1.0.G001456, HL.SW.v1.0.G001504, HL.SW.v1.0.G001584, HL.SW.v1.0.G001624, HL.SW.v1.0.G001659, HL.SW.v1.0.G001811, HL.SW.v1.0.G001828,
HL.SW.v1.0.G001856, HL.SW.v1.0.G001865, HL.SW.v1.0.G001870, HL.SW.v1.0.G001909, HL.SW.v1.0.G001923, HL.SW.v1.0.G002000, HL.SW.v1.0.G002061, HL.SW.v1.0.G002087, HL.SW.v1.0.G002158, HL.SW.v1.0.G002185, HL.SW.v1.0.G002202, HL.SW.v1.0.G002204, HL.SW.v1.0.G002208, HL.SW.v1.0.G002217, HL.SW.v1.0.G002277, HL.SW.v1.0.G002280, HL.SW.v1.0.G002365, HL.SW.v1.0.G002371, HL.SW.v1.0.G002448, HL.SW.v1.0.G002474, HL.SW.v1.0.G002567, HL.SW.v1.0.G002577, HL.SW.v1.0.G002603, HL.SW.v1.0.G002638, HL.SW.v1.0.G002647,
HL.SW.v1.0.G002687, HL.SW.v1.0.G002692, HL.SW.v1.0.G002708, HL.SW.v1.0.G002712, HL.SW.v1.0.G002713, HL.SW.v1.0.G002743, HL.SW.v1.0.G002744, HL.SW.v1.0.G002770, HL.SW.v1.0.G002841, HL.SW.v1.0.G002842, HL.SW.v1.0.G002847, HL.SW.v1.0.G002894, HL.SW.v1.0.G002914, HL.SW.v1.0.G002928, HL.SW.v1.0.G002966, HL.SW.v1.0.G003129, HL.SW.v1.0.G003155, HL.SW.v1.0.G003199, HL.SW.v1.0.G003216, HL.SW.v1.0.G003224, HL.SW.v1.0.G003304, HL.SW.v1.0.G003327, HL.SW.v1.0.G003381, HL.SW.v1.0.G003391, HL.SW.v1.0.G003404,
HL.SW.v1.0.G003405, HL.SW.v1.0.G003415, HL.SW.v1.0.G003588, HL.SW.v1.0.G003608, HL.SW.v1.0.G003637, HL.SW.v1.0.G003640, HL.SW.v1.0.G003663, HL.SW.v1.0.G003669, HL.SW.v1.0.G003697, HL.SW.v1.0.G003718, HL.SW.v1.0.G003739, HL.SW.v1.0.G003749, HL.SW.v1.0.G003760, HL.SW.v1.0.G003768, HL.SW.v1.0.G003808, HL.SW.v1.0.G003825, HL.SW.v1.0.G003828, HL.SW.v1.0.G003881, HL.SW.v1.0.G004017, HL.SW.v1.0.G004066, HL.SW.v1.0.G004152, HL.SW.v1.0.G004181, HL.SW.v1.0.G004192, HL.SW.v1.0.G004260, HL.SW.v1.0.G004285,
HL.SW.v1.0.G004287, HL.SW.v1.0.G004338, HL.SW.v1.0.G004355, HL.SW.v1.0.G004386, HL.SW.v1.0.G004422, HL.SW.v1.0.G004526, HL.SW.v1.0.G004582, HL.SW.v1.0.G004674, HL.SW.v1.0.G004697, HL.SW.v1.0.G004704, HL.SW.v1.0.G004705, HL.SW.v1.0.G004719, HL.SW.v1.0.G004785, HL.SW.v1.0.G004821, HL.SW.v1.0.G004884, HL.SW.v1.0.G004885, HL.SW.v1.0.G004888, HL.SW.v1.0.G004964, HL.SW.v1.0.G004979, HL.SW.v1.0.G004987, HL.SW.v1.0.G005027, HL.SW.v1.0.G005028, HL.SW.v1.0.G005055, HL.SW.v1.0.G005328, HL.SW.v1.0.G005463,
HL.SW.v1.0.G005619, HL.SW.v1.0.G005621, HL.SW.v1.0.G005643, HL.SW.v1.0.G005703, HL.SW.v1.0.G005748, HL.SW.v1.0.G005766, HL.SW.v1.0.G005820, HL.SW.v1.0.G005858, HL.SW.v1.0.G005901, HL.SW.v1.0.G005919, HL.SW.v1.0.G005920, HL.SW.v1.0.G005931, HL.SW.v1.0.G006130, HL.SW.v1.0.G006153, HL.SW.v1.0.G006159, HL.SW.v1.0.G006176, HL.SW.v1.0.G006191, HL.SW.v1.0.G006296, HL.SW.v1.0.G006306, HL.SW.v1.0.G006311, HL.SW.v1.0.G006321, HL.SW.v1.0.G006337, HL.SW.v1.0.G006371, HL.SW.v1.0.G006550, HL.SW.v1.0.G006635,
HL.SW.v1.0.G006645, HL.SW.v1.0.G006647, HL.SW.v1.0.G006658, HL.SW.v1.0.G006826, HL.SW.v1.0.G006834, HL.SW.v1.0.G006837, HL.SW.v1.0.G006856, HL.SW.v1.0.G006913, HL.SW.v1.0.G006936, HL.SW.v1.0.G006945, HL.SW.v1.0.G006955, HL.SW.v1.0.G006998, HL.SW.v1.0.G007018, HL.SW.v1.0.G007123, HL.SW.v1.0.G007156, HL.SW.v1.0.G007172, HL.SW.v1.0.G007265, HL.SW.v1.0.G007275, HL.SW.v1.0.G007285, HL.SW.v1.0.G007311, HL.SW.v1.0.G007367, HL.SW.v1.0.G007398, HL.SW.v1.0.G007439, HL.SW.v1.0.G007474, HL.SW.v1.0.G007478,
HL.SW.v1.0.G007489, HL.SW.v1.0.G007501, HL.SW.v1.0.G007511, HL.SW.v1.0.G007540, HL.SW.v1.0.G007542, HL.SW.v1.0.G007554, HL.SW.v1.0.G007589, HL.SW.v1.0.G007634, HL.SW.v1.0.G007657, HL.SW.v1.0.G007683, HL.SW.v1.0.G007716, HL.SW.v1.0.G007726, HL.SW.v1.0.G007765, HL.SW.v1.0.G007780, HL.SW.v1.0.G007811, HL.SW.v1.0.G007918, HL.SW.v1.0.G007962, HL.SW.v1.0.G007994, HL.SW.v1.0.G008000, HL.SW.v1.0.G008026, HL.SW.v1.0.G008067, HL.SW.v1.0.G008078, HL.SW.v1.0.G008087, HL.SW.v1.0.G008112, HL.SW.v1.0.G008181,
HL.SW.v1.0.G008268, HL.SW.v1.0.G008370, HL.SW.v1.0.G008377, HL.SW.v1.0.G008445, HL.SW.v1.0.G008482, HL.SW.v1.0.G008487, HL.SW.v1.0.G008502, HL.SW.v1.0.G008561, HL.SW.v1.0.G008568, HL.SW.v1.0.G008570, HL.SW.v1.0.G008654, HL.SW.v1.0.G008799, HL.SW.v1.0.G008870, HL.SW.v1.0.G008896, HL.SW.v1.0.G008909, HL.SW.v1.0.G008984, HL.SW.v1.0.G009004, HL.SW.v1.0.G009050, HL.SW.v1.0.G009134, HL.SW.v1.0.G009148, HL.SW.v1.0.G009165, HL.SW.v1.0.G009173, HL.SW.v1.0.G009187, HL.SW.v1.0.G009238, HL.SW.v1.0.G009270,
HL.SW.v1.0.G009372, HL.SW.v1.0.G009424, HL.SW.v1.0.G009476, HL.SW.v1.0.G009496, HL.SW.v1.0.G009506, HL.SW.v1.0.G009537, HL.SW.v1.0.G009568, HL.SW.v1.0.G009584, HL.SW.v1.0.G009614, HL.SW.v1.0.G009626, HL.SW.v1.0.G009720, HL.SW.v1.0.G009742, HL.SW.v1.0.G009752, HL.SW.v1.0.G009764, HL.SW.v1.0.G009784, HL.SW.v1.0.G009785, HL.SW.v1.0.G009799, HL.SW.v1.0.G009811, HL.SW.v1.0.G009834, HL.SW.v1.0.G009918, HL.SW.v1.0.G010024, HL.SW.v1.0.G010026, HL.SW.v1.0.G010065, HL.SW.v1.0.G010094, HL.SW.v1.0.G010110,
HL.SW.v1.0.G010117, HL.SW.v1.0.G010128, HL.SW.v1.0.G010131, HL.SW.v1.0.G010148, HL.SW.v1.0.G010311, HL.SW.v1.0.G010328, HL.SW.v1.0.G010359, HL.SW.v1.0.G010369, HL.SW.v1.0.G010382, HL.SW.v1.0.G010407, HL.SW.v1.0.G010448, HL.SW.v1.0.G010483, HL.SW.v1.0.G010490, HL.SW.v1.0.G010523, HL.SW.v1.0.G010526, HL.SW.v1.0.G010528, HL.SW.v1.0.G010573, HL.SW.v1.0.G010621, HL.SW.v1.0.G010633, HL.SW.v1.0.G010665, HL.SW.v1.0.G010694, HL.SW.v1.0.G010720, HL.SW.v1.0.G010726, HL.SW.v1.0.G010728, HL.SW.v1.0.G010759,
HL.SW.v1.0.G010779, HL.SW.v1.0.G010786, HL.SW.v1.0.G010792, HL.SW.v1.0.G010807, HL.SW.v1.0.G010819, HL.SW.v1.0.G010965, HL.SW.v1.0.G010974, HL.SW.v1.0.G010978, HL.SW.v1.0.G011034, HL.SW.v1.0.G011035, HL.SW.v1.0.G011061, HL.SW.v1.0.G011082, HL.SW.v1.0.G011088, HL.SW.v1.0.G011104, HL.SW.v1.0.G011222, HL.SW.v1.0.G011237, HL.SW.v1.0.G011270, HL.SW.v1.0.G011293, HL.SW.v1.0.G011318, HL.SW.v1.0.G011319, HL.SW.v1.0.G011320, HL.SW.v1.0.G011408, HL.SW.v1.0.G011449, HL.SW.v1.0.G011461, HL.SW.v1.0.G011474,
HL.SW.v1.0.G011577, HL.SW.v1.0.G011630, HL.SW.v1.0.G011648, HL.SW.v1.0.G011724, HL.SW.v1.0.G011751, HL.SW.v1.0.G011824, HL.SW.v1.0.G011838, HL.SW.v1.0.G011839, HL.SW.v1.0.G011860, HL.SW.v1.0.G011871, HL.SW.v1.0.G011906, HL.SW.v1.0.G011953, HL.SW.v1.0.G011995, HL.SW.v1.0.G011997, HL.SW.v1.0.G012010, HL.SW.v1.0.G012014, HL.SW.v1.0.G012077, HL.SW.v1.0.G012171, HL.SW.v1.0.G012217, HL.SW.v1.0.G012258, HL.SW.v1.0.G012287, HL.SW.v1.0.G012318, HL.SW.v1.0.G012330, HL.SW.v1.0.G012339, HL.SW.v1.0.G012421,
HL.SW.v1.0.G012423, HL.SW.v1.0.G012433, HL.SW.v1.0.G012477, HL.SW.v1.0.G012510, HL.SW.v1.0.G012523, HL.SW.v1.0.G012572, HL.SW.v1.0.G012618, HL.SW.v1.0.G012656, HL.SW.v1.0.G012739, HL.SW.v1.0.G012785, HL.SW.v1.0.G012789, HL.SW.v1.0.G012802, HL.SW.v1.0.G012836, HL.SW.v1.0.G012964, HL.SW.v1.0.G012965, HL.SW.v1.0.G012982, HL.SW.v1.0.G012989, HL.SW.v1.0.G013066, HL.SW.v1.0.G013119, HL.SW.v1.0.G013120, HL.SW.v1.0.G013148, HL.SW.v1.0.G013172, HL.SW.v1.0.G013193, HL.SW.v1.0.G013212, HL.SW.v1.0.G013233,
HL.SW.v1.0.G013234, HL.SW.v1.0.G013236, HL.SW.v1.0.G013291, HL.SW.v1.0.G013300, HL.SW.v1.0.G013373, HL.SW.v1.0.G013374, HL.SW.v1.0.G013381, HL.SW.v1.0.G013450, HL.SW.v1.0.G013466, HL.SW.v1.0.G013471, HL.SW.v1.0.G013511, HL.SW.v1.0.G013556, HL.SW.v1.0.G013599, HL.SW.v1.0.G013615, HL.SW.v1.0.G013645, HL.SW.v1.0.G013652, HL.SW.v1.0.G013686, HL.SW.v1.0.G013697, HL.SW.v1.0.G013699, HL.SW.v1.0.G013723, HL.SW.v1.0.G013734, HL.SW.v1.0.G013748, HL.SW.v1.0.G013763, HL.SW.v1.0.G013774, HL.SW.v1.0.G013788,
HL.SW.v1.0.G013791, HL.SW.v1.0.G013867, HL.SW.v1.0.G013904, HL.SW.v1.0.G013908, HL.SW.v1.0.G014025, HL.SW.v1.0.G014117, HL.SW.v1.0.G014135, HL.SW.v1.0.G014139, HL.SW.v1.0.G014172, HL.SW.v1.0.G014175, HL.SW.v1.0.G014191, HL.SW.v1.0.G014209, HL.SW.v1.0.G014227, HL.SW.v1.0.G014232, HL.SW.v1.0.G014253, HL.SW.v1.0.G014256, HL.SW.v1.0.G014260, HL.SW.v1.0.G014298, HL.SW.v1.0.G014312, HL.SW.v1.0.G014314, HL.SW.v1.0.G014379, HL.SW.v1.0.G014408, HL.SW.v1.0.G014416, HL.SW.v1.0.G014418, HL.SW.v1.0.G014426,
HL.SW.v1.0.G014486, HL.SW.v1.0.G014528, HL.SW.v1.0.G014531, HL.SW.v1.0.G014548, HL.SW.v1.0.G014616, HL.SW.v1.0.G014622, HL.SW.v1.0.G014626, HL.SW.v1.0.G014645, HL.SW.v1.0.G014658, HL.SW.v1.0.G014662, HL.SW.v1.0.G014689, HL.SW.v1.0.G014783, HL.SW.v1.0.G014802, HL.SW.v1.0.G014818, HL.SW.v1.0.G014823, HL.SW.v1.0.G014848, HL.SW.v1.0.G014864, HL.SW.v1.0.G014898, HL.SW.v1.0.G014900, HL.SW.v1.0.G014923, HL.SW.v1.0.G014924, HL.SW.v1.0.G014977, HL.SW.v1.0.G014984, HL.SW.v1.0.G015019, HL.SW.v1.0.G015232,
HL.SW.v1.0.G015277, HL.SW.v1.0.G015287, HL.SW.v1.0.G015296, HL.SW.v1.0.G015308, HL.SW.v1.0.G015368, HL.SW.v1.0.G015382, HL.SW.v1.0.G015396, HL.SW.v1.0.G015402, HL.SW.v1.0.G015413, HL.SW.v1.0.G015534, HL.SW.v1.0.G015553, HL.SW.v1.0.G015571, HL.SW.v1.0.G015588, HL.SW.v1.0.G015646, HL.SW.v1.0.G015659, HL.SW.v1.0.G015660, HL.SW.v1.0.G015718, HL.SW.v1.0.G015916, HL.SW.v1.0.G016019, HL.SW.v1.0.G016068, HL.SW.v1.0.G016128, HL.SW.v1.0.G016132, HL.SW.v1.0.G016135, HL.SW.v1.0.G016145, HL.SW.v1.0.G016236,
HL.SW.v1.0.G016280, HL.SW.v1.0.G016293, HL.SW.v1.0.G016331, HL.SW.v1.0.G016372, HL.SW.v1.0.G016373, HL.SW.v1.0.G016431, HL.SW.v1.0.G016448, HL.SW.v1.0.G016449, HL.SW.v1.0.G016453, HL.SW.v1.0.G016479, HL.SW.v1.0.G016515, HL.SW.v1.0.G016518, HL.SW.v1.0.G016534, HL.SW.v1.0.G016577, HL.SW.v1.0.G016582, HL.SW.v1.0.G016625, HL.SW.v1.0.G016659, HL.SW.v1.0.G016715, HL.SW.v1.0.G016758, HL.SW.v1.0.G016763, HL.SW.v1.0.G016795, HL.SW.v1.0.G016918, HL.SW.v1.0.G016929, HL.SW.v1.0.G016932, HL.SW.v1.0.G016963,
HL.SW.v1.0.G017037, HL.SW.v1.0.G017053, HL.SW.v1.0.G017155, HL.SW.v1.0.G017194, HL.SW.v1.0.G017226, HL.SW.v1.0.G017313, HL.SW.v1.0.G017387, HL.SW.v1.0.G017390, HL.SW.v1.0.G017421, HL.SW.v1.0.G017470, HL.SW.v1.0.G017482, HL.SW.v1.0.G017494, HL.SW.v1.0.G017509, HL.SW.v1.0.G017558, HL.SW.v1.0.G017559, HL.SW.v1.0.G017592, HL.SW.v1.0.G017613, HL.SW.v1.0.G017630, HL.SW.v1.0.G017658, HL.SW.v1.0.G017679, HL.SW.v1.0.G017687, HL.SW.v1.0.G017776, HL.SW.v1.0.G017816, HL.SW.v1.0.G017828, HL.SW.v1.0.G017877,
HL.SW.v1.0.G017903, HL.SW.v1.0.G017980, HL.SW.v1.0.G018054, HL.SW.v1.0.G018055, HL.SW.v1.0.G018060, HL.SW.v1.0.G018114, HL.SW.v1.0.G018128, HL.SW.v1.0.G018133, HL.SW.v1.0.G018170, HL.SW.v1.0.G018213, HL.SW.v1.0.G018250, HL.SW.v1.0.G018272, HL.SW.v1.0.G018286, HL.SW.v1.0.G018356, HL.SW.v1.0.G018359, HL.SW.v1.0.G018395, HL.SW.v1.0.G018404, HL.SW.v1.0.G018460, HL.SW.v1.0.G018489, HL.SW.v1.0.G018509, HL.SW.v1.0.G018562, HL.SW.v1.0.G018586, HL.SW.v1.0.G018625, HL.SW.v1.0.G018630, HL.SW.v1.0.G018748,
HL.SW.v1.0.G018807, HL.SW.v1.0.G018886, HL.SW.v1.0.G018902, HL.SW.v1.0.G018931, HL.SW.v1.0.G018937, HL.SW.v1.0.G018947, HL.SW.v1.0.G018952, HL.SW.v1.0.G019054, HL.SW.v1.0.G019067, HL.SW.v1.0.G019134, HL.SW.v1.0.G019139, HL.SW.v1.0.G019165, HL.SW.v1.0.G019173, HL.SW.v1.0.G019193, HL.SW.v1.0.G019232, HL.SW.v1.0.G019261, HL.SW.v1.0.G019279, HL.SW.v1.0.G019310, HL.SW.v1.0.G019352, HL.SW.v1.0.G019354, HL.SW.v1.0.G019394, HL.SW.v1.0.G019494, HL.SW.v1.0.G019592, HL.SW.v1.0.G019656, HL.SW.v1.0.G019665,
HL.SW.v1.0.G019706, HL.SW.v1.0.G019710, HL.SW.v1.0.G019717, HL.SW.v1.0.G019733, HL.SW.v1.0.G019734, HL.SW.v1.0.G019753, HL.SW.v1.0.G019756, HL.SW.v1.0.G019759, HL.SW.v1.0.G019779, HL.SW.v1.0.G019785, HL.SW.v1.0.G019848, HL.SW.v1.0.G019929, HL.SW.v1.0.G019934, HL.SW.v1.0.G019951, HL.SW.v1.0.G019979, HL.SW.v1.0.G020022, HL.SW.v1.0.G020076, HL.SW.v1.0.G020093, HL.SW.v1.0.G020196, HL.SW.v1.0.G020204, HL.SW.v1.0.G020226, HL.SW.v1.0.G020240, HL.SW.v1.0.G020259, HL.SW.v1.0.G020310, HL.SW.v1.0.G020349,
HL.SW.v1.0.G020364, HL.SW.v1.0.G020386, HL.SW.v1.0.G020401, HL.SW.v1.0.G020440, HL.SW.v1.0.G020601, HL.SW.v1.0.G020618, HL.SW.v1.0.G020651, HL.SW.v1.0.G020684, HL.SW.v1.0.G020713, HL.SW.v1.0.G020725, HL.SW.v1.0.G020728, HL.SW.v1.0.G020729, HL.SW.v1.0.G020752, HL.SW.v1.0.G020770, HL.SW.v1.0.G020813, HL.SW.v1.0.G020832, HL.SW.v1.0.G020850, HL.SW.v1.0.G020854, HL.SW.v1.0.G020923, HL.SW.v1.0.G020945, HL.SW.v1.0.G020949, HL.SW.v1.0.G020991, HL.SW.v1.0.G021006, HL.SW.v1.0.G021051, HL.SW.v1.0.G021066,
HL.SW.v1.0.G021073, HL.SW.v1.0.G021099, HL.SW.v1.0.G021112, HL.SW.v1.0.G021158, HL.SW.v1.0.G021176, HL.SW.v1.0.G021196, HL.SW.v1.0.G021296, HL.SW.v1.0.G021298, HL.SW.v1.0.G021325, HL.SW.v1.0.G021357, HL.SW.v1.0.G021392, HL.SW.v1.0.G021419, HL.SW.v1.0.G021480, HL.SW.v1.0.G021544, HL.SW.v1.0.G021579, HL.SW.v1.0.G021580, HL.SW.v1.0.G021591, HL.SW.v1.0.G021598, HL.SW.v1.0.G021659, HL.SW.v1.0.G021677, HL.SW.v1.0.G021683, HL.SW.v1.0.G021685, HL.SW.v1.0.G021689, HL.SW.v1.0.G021691, HL.SW.v1.0.G021817,
HL.SW.v1.0.G021954, HL.SW.v1.0.G021964, HL.SW.v1.0.G022132, HL.SW.v1.0.G022139, HL.SW.v1.0.G022142, HL.SW.v1.0.G022205, HL.SW.v1.0.G022279, HL.SW.v1.0.G022328, HL.SW.v1.0.G022331, HL.SW.v1.0.G022344, HL.SW.v1.0.G022365, HL.SW.v1.0.G022384, HL.SW.v1.0.G022392, HL.SW.v1.0.G022409, HL.SW.v1.0.G022433, HL.SW.v1.0.G022438, HL.SW.v1.0.G022515, HL.SW.v1.0.G022570, HL.SW.v1.0.G022596, HL.SW.v1.0.G022607, HL.SW.v1.0.G022612, HL.SW.v1.0.G022631, HL.SW.v1.0.G022639, HL.SW.v1.0.G022650, HL.SW.v1.0.G022651,
HL.SW.v1.0.G022655, HL.SW.v1.0.G022748, HL.SW.v1.0.G022854, HL.SW.v1.0.G022887, HL.SW.v1.0.G022892, HL.SW.v1.0.G022923, HL.SW.v1.0.G022996, HL.SW.v1.0.G023015, HL.SW.v1.0.G023097, HL.SW.v1.0.G023157, HL.SW.v1.0.G023186, HL.SW.v1.0.G023189, HL.SW.v1.0.G023193, HL.SW.v1.0.G023216, HL.SW.v1.0.G023305, HL.SW.v1.0.G023328, HL.SW.v1.0.G023376, HL.SW.v1.0.G023393, HL.SW.v1.0.G023412, HL.SW.v1.0.G023421, HL.SW.v1.0.G023583, HL.SW.v1.0.G023598, HL.SW.v1.0.G023607, HL.SW.v1.0.G023612, HL.SW.v1.0.G023624,
HL.SW.v1.0.G023674, HL.SW.v1.0.G023683, HL.SW.v1.0.G023698, HL.SW.v1.0.G023755, HL.SW.v1.0.G023770, HL.SW.v1.0.G023837, HL.SW.v1.0.G023895, HL.SW.v1.0.G023902, HL.SW.v1.0.G023912, HL.SW.v1.0.G023913, HL.SW.v1.0.G023921, HL.SW.v1.0.G023923, HL.SW.v1.0.G023934, HL.SW.v1.0.G023939, HL.SW.v1.0.G024059, HL.SW.v1.0.G024069, HL.SW.v1.0.G024102, HL.SW.v1.0.G024128, HL.SW.v1.0.G024135, HL.SW.v1.0.G024140, HL.SW.v1.0.G024147, HL.SW.v1.0.G024191, HL.SW.v1.0.G024229, HL.SW.v1.0.G024253, HL.SW.v1.0.G024254,
HL.SW.v1.0.G024263, HL.SW.v1.0.G024469, HL.SW.v1.0.G024502, HL.SW.v1.0.G024515, HL.SW.v1.0.G024532, HL.SW.v1.0.G024544, HL.SW.v1.0.G024548, HL.SW.v1.0.G024716, HL.SW.v1.0.G024770, HL.SW.v1.0.G024780, HL.SW.v1.0.G024825, HL.SW.v1.0.G024886, HL.SW.v1.0.G024936, HL.SW.v1.0.G024977, HL.SW.v1.0.G024981, HL.SW.v1.0.G024987, HL.SW.v1.0.G025029, HL.SW.v1.0.G025068, HL.SW.v1.0.G025090, HL.SW.v1.0.G025131, HL.SW.v1.0.G025165, HL.SW.v1.0.G025214, HL.SW.v1.0.G025231, HL.SW.v1.0.G025239, HL.SW.v1.0.G025242,
HL.SW.v1.0.G025251, HL.SW.v1.0.G025268, HL.SW.v1.0.G025318, HL.SW.v1.0.G025379, HL.SW.v1.0.G025394, HL.SW.v1.0.G025420, HL.SW.v1.0.G025423, HL.SW.v1.0.G025445, HL.SW.v1.0.G025479, HL.SW.v1.0.G025530, HL.SW.v1.0.G025548, HL.SW.v1.0.G025562, HL.SW.v1.0.G025596, HL.SW.v1.0.G025648, HL.SW.v1.0.G025702, HL.SW.v1.0.G025772, HL.SW.v1.0.G025937, HL.SW.v1.0.G026000, HL.SW.v1.0.G026007, HL.SW.v1.0.G026075, HL.SW.v1.0.G026224, HL.SW.v1.0.G026259, HL.SW.v1.0.G026261, HL.SW.v1.0.G026282, HL.SW.v1.0.G026306,
HL.SW.v1.0.G026387, HL.SW.v1.0.G026458, HL.SW.v1.0.G026476, HL.SW.v1.0.G026587, HL.SW.v1.0.G026624, HL.SW.v1.0.G026720, HL.SW.v1.0.G026776, HL.SW.v1.0.G026787, HL.SW.v1.0.G026790, HL.SW.v1.0.G026800, HL.SW.v1.0.G026860, HL.SW.v1.0.G026870, HL.SW.v1.0.G026877, HL.SW.v1.0.G026933, HL.SW.v1.0.G026990, HL.SW.v1.0.G027049, HL.SW.v1.0.G027075, HL.SW.v1.0.G027076, HL.SW.v1.0.G027089, HL.SW.v1.0.G027106, HL.SW.v1.0.G027117, HL.SW.v1.0.G027118, HL.SW.v1.0.G027205, HL.SW.v1.0.G027213, HL.SW.v1.0.G027233,
HL.SW.v1.0.G027237, HL.SW.v1.0.G027274, HL.SW.v1.0.G027320, HL.SW.v1.0.G027384, HL.SW.v1.0.G027400, HL.SW.v1.0.G027421, HL.SW.v1.0.G027450, HL.SW.v1.0.G027494, HL.SW.v1.0.G027658, HL.SW.v1.0.G027722, HL.SW.v1.0.G027784, HL.SW.v1.0.G027804, HL.SW.v1.0.G027857, HL.SW.v1.0.G027907, HL.SW.v1.0.G027946, HL.SW.v1.0.G027951, HL.SW.v1.0.G027961, HL.SW.v1.0.G027972, HL.SW.v1.0.G027989, HL.SW.v1.0.G028041, HL.SW.v1.0.G028060, HL.SW.v1.0.G028069, HL.SW.v1.0.G028114, HL.SW.v1.0.G028133, HL.SW.v1.0.G028217,
HL.SW.v1.0.G028224, HL.SW.v1.0.G028235, HL.SW.v1.0.G028330, HL.SW.v1.0.G028378, HL.SW.v1.0.G028379, HL.SW.v1.0.G028428, HL.SW.v1.0.G028458, HL.SW.v1.0.G028526, HL.SW.v1.0.G028566, HL.SW.v1.0.G028575, HL.SW.v1.0.G028662, HL.SW.v1.0.G028666, HL.SW.v1.0.G028672, HL.SW.v1.0.G028803, HL.SW.v1.0.G028827, HL.SW.v1.0.G028830, HL.SW.v1.0.G028835, HL.SW.v1.0.G028846, HL.SW.v1.0.G028897, HL.SW.v1.0.G028911, HL.SW.v1.0.G028939, HL.SW.v1.0.G028952, HL.SW.v1.0.G028957, HL.SW.v1.0.G029004, HL.SW.v1.0.G029020,
HL.SW.v1.0.G029022, HL.SW.v1.0.G029048, HL.SW.v1.0.G029061, HL.SW.v1.0.G029089, HL.SW.v1.0.G029127, HL.SW.v1.0.G029137, HL.SW.v1.0.G029139, HL.SW.v1.0.G029169, HL.SW.v1.0.G029186, HL.SW.v1.0.G029210, HL.SW.v1.0.G029230, HL.SW.v1.0.G029233, HL.SW.v1.0.G029259, HL.SW.v1.0.G029394, HL.SW.v1.0.G029407, HL.SW.v1.0.G029411, HL.SW.v1.0.G029431, HL.SW.v1.0.G029489, HL.SW.v1.0.G029523, HL.SW.v1.0.G029578, HL.SW.v1.0.G029652, HL.SW.v1.0.G029655, HL.SW.v1.0.G029679, HL.SW.v1.0.G029818, HL.SW.v1.0.G029834,
HL.SW.v1.0.G029857, HL.SW.v1.0.G029889, HL.SW.v1.0.G029952, HL.SW.v1.0.G029961, HL.SW.v1.0.G029973, HL.SW.v1.0.G030050, HL.SW.v1.0.G030051, HL.SW.v1.0.G030082, HL.SW.v1.0.G030180, HL.SW.v1.0.G030206, HL.SW.v1.0.G030265, HL.SW.v1.0.G030294, HL.SW.v1.0.G030346, HL.SW.v1.0.G030445, HL.SW.v1.0.G030461, HL.SW.v1.0.G030514, HL.SW.v1.0.G030561, HL.SW.v1.0.G030573, HL.SW.v1.0.G030583, HL.SW.v1.0.G030605, HL.SW.v1.0.G030653, HL.SW.v1.0.G030667, HL.SW.v1.0.G030785, HL.SW.v1.0.G030820, HL.SW.v1.0.G030840,
HL.SW.v1.0.G030913, HL.SW.v1.0.G030914, HL.SW.v1.0.G030937, HL.SW.v1.0.G030953, HL.SW.v1.0.G031034, HL.SW.v1.0.G031049, HL.SW.v1.0.G031100, HL.SW.v1.0.G031102, HL.SW.v1.0.G031105, HL.SW.v1.0.G031117, HL.SW.v1.0.G031126, HL.SW.v1.0.G031256, HL.SW.v1.0.G031270, HL.SW.v1.0.G031308, HL.SW.v1.0.G031344, HL.SW.v1.0.G031367, HL.SW.v1.0.G031397, HL.SW.v1.0.G031403, HL.SW.v1.0.G031427, HL.SW.v1.0.G031484, HL.SW.v1.0.G031513, HL.SW.v1.0.G031514, HL.SW.v1.0.G031540, HL.SW.v1.0.G031568, HL.SW.v1.0.G031621,
HL.SW.v1.0.G031639, HL.SW.v1.0.G031656, HL.SW.v1.0.G031685, HL.SW.v1.0.G031694, HL.SW.v1.0.G031791, HL.SW.v1.0.G031792, HL.SW.v1.0.G031855, HL.SW.v1.0.G031882, HL.SW.v1.0.G031896, HL.SW.v1.0.G031898, HL.SW.v1.0.G031918, HL.SW.v1.0.G031920, HL.SW.v1.0.G031927, HL.SW.v1.0.G031953, HL.SW.v1.0.G031962, HL.SW.v1.0.G032038, HL.SW.v1.0.G032063, HL.SW.v1.0.G032084, HL.SW.v1.0.G032135, HL.SW.v1.0.G032157, HL.SW.v1.0.G032190, HL.SW.v1.0.G032215, HL.SW.v1.0.G032237, HL.SW.v1.0.G032238, HL.SW.v1.0.G032251,
HL.SW.v1.0.G032306, HL.SW.v1.0.G032307, HL.SW.v1.0.G032310, HL.SW.v1.0.G032314, HL.SW.v1.0.G032323, HL.SW.v1.0.G032406, HL.SW.v1.0.G032477, HL.SW.v1.0.G032481, HL.SW.v1.0.G032536, HL.SW.v1.0.G032595, HL.SW.v1.0.G032626, HL.SW.v1.0.G032686, HL.SW.v1.0.G032702, HL.SW.v1.0.G032718, HL.SW.v1.0.G032753, HL.SW.v1.0.G032900, HL.SW.v1.0.G032926, HL.SW.v1.0.G032963, HL.SW.v1.0.G032982, HL.SW.v1.0.G032987, HL.SW.v1.0.G033012, HL.SW.v1.0.G033026, HL.SW.v1.0.G033028, HL.SW.v1.0.G033040, HL.SW.v1.0.G033071,
HL.SW.v1.0.G033128, HL.SW.v1.0.G033159, HL.SW.v1.0.G033212, HL.SW.v1.0.G033214, HL.SW.v1.0.G033226, HL.SW.v1.0.G033272, HL.SW.v1.0.G033279, HL.SW.v1.0.G033332, HL.SW.v1.0.G033351, HL.SW.v1.0.G033377, HL.SW.v1.0.G033386, HL.SW.v1.0.G033470, HL.SW.v1.0.G033489, HL.SW.v1.0.G033535, HL.SW.v1.0.G033536, HL.SW.v1.0.G033553, HL.SW.v1.0.G033559, HL.SW.v1.0.G033581, HL.SW.v1.0.G033622, HL.SW.v1.0.G033646, HL.SW.v1.0.G033702, HL.SW.v1.0.G033708, HL.SW.v1.0.G033710, HL.SW.v1.0.G033718, HL.SW.v1.0.G033738,
HL.SW.v1.0.G033823, HL.SW.v1.0.G033856, HL.SW.v1.0.G034004, HL.SW.v1.0.G034016, HL.SW.v1.0.G034024, HL.SW.v1.0.G034120, HL.SW.v1.0.G034134, HL.SW.v1.0.G034154, HL.SW.v1.0.G034173, HL.SW.v1.0.G034201, HL.SW.v1.0.G034229, HL.SW.v1.0.G034353, HL.SW.v1.0.G034390, HL.SW.v1.0.G034391, HL.SW.v1.0.G034419, HL.SW.v1.0.G034447, HL.SW.v1.0.G034490, HL.SW.v1.0.G034572, HL.SW.v1.0.G034576, HL.SW.v1.0.G034586, HL.SW.v1.0.G034599, HL.SW.v1.0.G034649, HL.SW.v1.0.G034771, HL.SW.v1.0.G034811, HL.SW.v1.0.G034855,
HL.SW.v1.0.G034864, HL.SW.v1.0.G034888, HL.SW.v1.0.G034912, HL.SW.v1.0.G034923, HL.SW.v1.0.G034925, HL.SW.v1.0.G034991, HL.SW.v1.0.G035021, HL.SW.v1.0.G035062, HL.SW.v1.0.G035093, HL.SW.v1.0.G035300, HL.SW.v1.0.G035374, HL.SW.v1.0.G035375, HL.SW.v1.0.G035386, HL.SW.v1.0.G035398, HL.SW.v1.0.G035404, HL.SW.v1.0.G035420, HL.SW.v1.0.G035456, HL.SW.v1.0.G035487, HL.SW.v1.0.G035493, HL.SW.v1.0.G035526, HL.SW.v1.0.G035605, HL.SW.v1.0.G035607, HL.SW.v1.0.G035629, HL.SW.v1.0.G035667, HL.SW.v1.0.G035691,
HL.SW.v1.0.G035711, HL.SW.v1.0.G035717, HL.SW.v1.0.G035751, HL.SW.v1.0.G035790, HL.SW.v1.0.G035928, HL.SW.v1.0.G035939, HL.SW.v1.0.G035994, HL.SW.v1.0.G036073, HL.SW.v1.0.G036184, HL.SW.v1.0.G036190, HL.SW.v1.0.G036205, HL.SW.v1.0.G036217, HL.SW.v1.0.G036248, HL.SW.v1.0.G036271, HL.SW.v1.0.G036289, HL.SW.v1.0.G036312, HL.SW.v1.0.G036439, HL.SW.v1.0.G036454, HL.SW.v1.0.G036466, HL.SW.v1.0.G036469, HL.SW.v1.0.G036474, HL.SW.v1.0.G036491, HL.SW.v1.0.G036514, HL.SW.v1.0.G036524, HL.SW.v1.0.G036576,
HL.SW.v1.0.G036578, HL.SW.v1.0.G036628, HL.SW.v1.0.G036642, HL.SW.v1.0.G036663, HL.SW.v1.0.G036693, HL.SW.v1.0.G036710, HL.SW.v1.0.G036753, HL.SW.v1.0.G036761, HL.SW.v1.0.G036800, HL.SW.v1.0.G036827, HL.SW.v1.0.G036828, HL.SW.v1.0.G036900, HL.SW.v1.0.G036914, HL.SW.v1.0.G037017, HL.SW.v1.0.G037034, HL.SW.v1.0.G037053, HL.SW.v1.0.G037124, HL.SW.v1.0.G037154, HL.SW.v1.0.G037159, HL.SW.v1.0.G037223, HL.SW.v1.0.G037241, HL.SW.v1.0.G037250, HL.SW.v1.0.G037336, HL.SW.v1.0.G037338, HL.SW.v1.0.G037339,
HL.SW.v1.0.G037345, HL.SW.v1.0.G037400, HL.SW.v1.0.G037476, HL.SW.v1.0.G037477, HL.SW.v1.0.G037519, HL.SW.v1.0.G037594, HL.SW.v1.0.G037649, HL.SW.v1.0.G037657, HL.SW.v1.0.G037681, HL.SW.v1.0.G037706, HL.SW.v1.0.G037723, HL.SW.v1.0.G037735, HL.SW.v1.0.G037772, HL.SW.v1.0.G037781, HL.SW.v1.0.G037814, HL.SW.v1.0.G037831, HL.SW.v1.0.G037833, HL.SW.v1.0.G037859, HL.SW.v1.0.G037920, HL.SW.v1.0.G037923, HL.SW.v1.0.G037931, HL.SW.v1.0.G037938, HL.SW.v1.0.G037942, HL.SW.v1.0.G037956, HL.SW.v1.0.G037960,
HL.SW.v1.0.G037984, HL.SW.v1.0.G037985, HL.SW.v1.0.G038028, HL.SW.v1.0.G038095, HL.SW.v1.0.G038101, HL.SW.v1.0.G038102, HL.SW.v1.0.G038130, HL.SW.v1.0.G038153, HL.SW.v1.0.G038183, HL.SW.v1.0.G038208, HL.SW.v1.0.G038213, HL.SW.v1.0.G038230, HL.SW.v1.0.G038289, HL.SW.v1.0.G038335, HL.SW.v1.0.G038350, HL.SW.v1.0.G038356, HL.SW.v1.0.G038374, HL.SW.v1.0.G038424, HL.SW.v1.0.G038428, HL.SW.v1.0.G038429, HL.SW.v1.0.G038465, HL.SW.v1.0.G038592, HL.SW.v1.0.G038612, HL.SW.v1.0.G038613, HL.SW.v1.0.G038618,
HL.SW.v1.0.G038620, HL.SW.v1.0.G038647, HL.SW.v1.0.G038649, HL.SW.v1.0.G038664, HL.SW.v1.0.G038666, HL.SW.v1.0.G038684, HL.SW.v1.0.G038701, HL.SW.v1.0.G038703, HL.SW.v1.0.G038776, HL.SW.v1.0.G038777, HL.SW.v1.0.G038878, HL.SW.v1.0.G038882, HL.SW.v1.0.G038894, HL.SW.v1.0.G038924, HL.SW.v1.0.G038950, HL.SW.v1.0.G038951, HL.SW.v1.0.G038989, HL.SW.v1.0.G038994, HL.SW.v1.0.G039077, HL.SW.v1.0.G039080, HL.SW.v1.0.G039107, HL.SW.v1.0.G039116, HL.SW.v1.0.G039117, HL.SW.v1.0.G039193, HL.SW.v1.0.G039204,
HL.SW.v1.0.G039270, HL.SW.v1.0.G039299, HL.SW.v1.0.G039301, HL.SW.v1.0.G039399, HL.SW.v1.0.G039486, HL.SW.v1.0.G039508, HL.SW.v1.0.G039545, HL.SW.v1.0.G039546, HL.SW.v1.0.G039573, HL.SW.v1.0.G039595, HL.SW.v1.0.G039613, HL.SW.v1.0.G039620, HL.SW.v1.0.G039680, HL.SW.v1.0.G039737, HL.SW.v1.0.G039755, HL.SW.v1.0.G039759, HL.SW.v1.0.G039774, HL.SW.v1.0.G039781, HL.SW.v1.0.G039797, HL.SW.v1.0.G039798, HL.SW.v1.0.G039986, HL.SW.v1.0.G040022, HL.SW.v1.0.G040084, HL.SW.v1.0.G040130, HL.SW.v1.0.G040184,
HL.SW.v1.0.G040199, HL.SW.v1.0.G040207, HL.SW.v1.0.G040257, HL.SW.v1.0.G040260, HL.SW.v1.0.G040262, HL.SW.v1.0.G040298, HL.SW.v1.0.G040312, HL.SW.v1.0.G040341, HL.SW.v1.0.G040367, HL.SW.v1.0.G040406, HL.SW.v1.0.G040408, HL.SW.v1.0.G040488, HL.SW.v1.0.G040518, HL.SW.v1.0.G040538, HL.SW.v1.0.G040542, HL.SW.v1.0.G040572, HL.SW.v1.0.G040593, HL.SW.v1.0.G040641, HL.SW.v1.0.G040673, HL.SW.v1.0.G040677, HL.SW.v1.0.G040795, HL.SW.v1.0.G040827, HL.SW.v1.0.G040870, HL.SW.v1.0.G040915, HL.SW.v1.0.G040946,
HL.SW.v1.0.G040963, HL.SW.v1.0.G040965, HL.SW.v1.0.G040977, HL.SW.v1.0.G040992, HL.SW.v1.0.G041010, HL.SW.v1.0.G041104, HL.SW.v1.0.G041137, HL.SW.v1.0.G041162, HL.SW.v1.0.G041182, HL.SW.v1.0.G041198, HL.SW.v1.0.G041222, HL.SW.v1.0.G041231, HL.SW.v1.0.G041287, HL.SW.v1.0.G041299, HL.SW.v1.0.G041327, HL.SW.v1.0.G041381, HL.SW.v1.0.G041410, HL.SW.v1.0.G041425, HL.SW.v1.0.G041434, HL.SW.v1.0.G041467, HL.SW.v1.0.G041473, HL.SW.v1.0.G041499, HL.SW.v1.0.G041570, HL.SW.v1.0.G041594, HL.SW.v1.0.G041630,
HL.SW.v1.0.G041638, HL.SW.v1.0.G041642, HL.SW.v1.0.G041678, HL.SW.v1.0.G041749, HL.SW.v1.0.G041763, HL.SW.v1.0.G041770, HL.SW.v1.0.G041787, HL.SW.v1.0.G041790, HL.SW.v1.0.G041797, HL.SW.v1.0.G041806, HL.SW.v1.0.G041826, HL.SW.v1.0.G041827, HL.SW.v1.0.G041916, HL.SW.v1.0.G041920, HL.SW.v1.0.G041924, HL.SW.v1.0.G041948, HL.SW.v1.0.G041958, HL.SW.v1.0.G041973, HL.SW.v1.0.G042019, HL.SW.v1.0.G042081, HL.SW.v1.0.G042083, HL.SW.v1.0.G042102, HL.SW.v1.0.G042103, HL.SW.v1.0.G042125, HL.SW.v1.0.G042189,
HL.SW.v1.0.G042247, HL.SW.v1.0.G042252, HL.SW.v1.0.G042264, HL.SW.v1.0.G042304, HL.SW.v1.0.G042318, HL.SW.v1.0.G042357, HL.SW.v1.0.G042360, HL.SW.v1.0.G042368, HL.SW.v1.0.G042380, HL.SW.v1.0.G042399, HL.SW.v1.0.G042407, HL.SW.v1.0.G042420, HL.SW.v1.0.G042422, HL.SW.v1.0.G042447, HL.SW.v1.0.G042452, HL.SW.v1.0.G042458, HL.SW.v1.0.G042485, HL.SW.v1.0.G042521, HL.SW.v1.0.G042572, HL.SW.v1.0.G042582, HL.SW.v1.0.G042744, HL.SW.v1.0.G042756, HL.SW.v1.0.G042785, HL.SW.v1.0.G042802, HL.SW.v1.0.G042809,
HL.SW.v1.0.G042819, HL.SW.v1.0.G042907, HL.SW.v1.0.G042958, HL.SW.v1.0.G042996, HL.SW.v1.0.G043040, HL.SW.v1.0.G043105, HL.SW.v1.0.G043159, HL.SW.v1.0.G043184, HL.SW.v1.0.G043265, HL.SW.v1.0.G043275, HL.SW.v1.0.G043314, HL.SW.v1.0.G043333, HL.SW.v1.0.G043334, HL.SW.v1.0.G043336, HL.SW.v1.0.G043358, HL.SW.v1.0.G043380, HL.SW.v1.0.G043410, HL.SW.v1.0.G043451, HL.SW.v1.0.G043559, HL.SW.v1.0.G043671, HL.SW.v1.0.G043690, HL.SW.v1.0.G043700, HL.SW.v1.0.G043711, HL.SW.v1.0.G043743, HL.SW.v1.0.G043765,
HL.SW.v1.0.G043794, HL.SW.v1.0.G043880, HL.SW.v1.0.G043882, HL.SW.v1.0.G043892, HL.SW.v1.0.G043922, HL.SW.v1.0.G043931, HL.SW.v1.0.G044046, HL.SW.v1.0.G044057, HL.SW.v1.0.G044078, HL.SW.v1.0.G044081, HL.SW.v1.0.G044115, HL.SW.v1.0.G044331, HL.SW.v1.0.G044349, HL.SW.v1.0.G044358, HL.SW.v1.0.G044389, HL.SW.v1.0.G044422, HL.SW.v1.0.G044468, HL.SW.v1.0.G044548, HL.SW.v1.0.G044556, HL.SW.v1.0.G044618, HL.SW.v1.0.G044676, HL.SW.v1.0.G044716, HL.SW.v1.0.G044720, HL.SW.v1.0.G044735, HL.SW.v1.0.G044739,
HL.SW.v1.0.G044775, HL.SW.v1.0.G044788, HL.SW.v1.0.G044869, HL.SW.v1.0.G044900, HL.SW.v1.0.G044996, HL.SW.v1.0.G044997, HL.SW.v1.0.G045016, HL.SW.v1.0.G045054, HL.SW.v1.0.G045059, HL.SW.v1.0.G045096, HL.SW.v1.0.G045114, HL.SW.v1.0.G045115, HL.SW.v1.0.G045242, HL.SW.v1.0.G045248, HL.SW.v1.0.G045255, HL.SW.v1.0.G045268, HL.SW.v1.0.G045342, HL.SW.v1.0.G045345, HL.SW.v1.0.G045403, HL.SW.v1.0.G045429, HL.SW.v1.0.G045467, HL.SW.v1.0.G045468, HL.SW.v1.0.G045478, HL.SW.v1.0.G045484, HL.SW.v1.0.G045544,
HL.SW.v1.0.G045557, HL.SW.v1.0.G045607, HL.SW.v1.0.G045608, HL.SW.v1.0.G045618, HL.SW.v1.0.G045619, HL.SW.v1.0.G045622, HL.SW.v1.0.G045641, HL.SW.v1.0.G045666, HL.SW.v1.0.G045671, HL.SW.v1.0.G045706, HL.SW.v1.0.G045737, HL.SW.v1.0.G045802, HL.SW.v1.0.G045821, HL.SW.v1.0.G045826, HL.SW.v1.0.G045836, HL.SW.v1.0.G045883, HL.SW.v1.0.G045916, HL.SW.v1.0.G045936, HL.SW.v1.0.G045996, HL.SW.v1.0.G046000, HL.SW.v1.0.G046072, HL.SW.v1.0.G046111, HL.SW.v1.0.G046188, HL.SW.v1.0.G046196, HL.SW.v1.0.G046210,
HL.SW.v1.0.G046255, HL.SW.v1.0.G046275, HL.SW.v1.0.G046305, HL.SW.v1.0.G046423, HL.SW.v1.0.G046430, HL.SW.v1.0.G046432, HL.SW.v1.0.G046456, HL.SW.v1.0.G046474, HL.SW.v1.0.G046490, HL.SW.v1.0.G046495, HL.SW.v1.0.G046496, HL.SW.v1.0.G046587, HL.SW.v1.0.G046601, HL.SW.v1.0.G046613
